Arginine biosynthesis - Rhododendron vialii
KEGG pathway rvl00220
Organism: Rhododendron vialii (Eukaryotes > Plants > Eudicots > Heath family)
The steps and any description are KEGG's general ones. This genome's genes are matched to them by orthology.
Class: Metabolism > Amino acid metabolism

## Ornithine biosynthesis, glutamate => ornithine (module M00028, complete in this genome)
(1) L-Glutamate => N-Acetyl-L-glutamate. Acetyl-CoA + L-Glutamate <=> CoA + N-Acetyl-L-glutamate (R00259, EC 2.3.1.1). Catalysed by glutamate N-acetyltransferase / amino-acid N-acetyltransferase: 131322819; amino-acid N-acetyltransferase: 131304022, 131336445.
(2) N-Acetyl-L-glutamate => N-Acetyl-L-glutamate 5-phosphate. ATP + N-Acetyl-L-glutamate <=> ADP + N-Acetyl-L-glutamate 5-phosphate (R02649, EC 2.7.2.8). Catalysed by acetylglutamate kinase: 131332854.
(3) N-Acetyl-L-glutamate 5-phosphate => N-Acetyl-L-glutamate 5-semialdehyde. N-Acetyl-L-glutamate 5-semialdehyde + Orthophosphate + NADP+ <=> N-Acetyl-L-glutamate 5-phosphate + NADPH + H+ (R03443, EC 1.2.1.38). Catalysed by N-acetyl-gamma-glutamyl-phosphate reductase: 131326739.
(4) N-Acetyl-L-glutamate 5-semialdehyde => N-Acetylornithine. N-Acetylornithine + 2-Oxoglutarate <=> N-Acetyl-L-glutamate 5-semialdehyde + L-Glutamate (R02283, EC 2.6.1.11). Catalysed by acetylornithine aminotransferase: 131312096, 131318855.
(5) N-Acetylornithine => L-Ornithine. N-Acetylornithine + H2O <=> Acetate + L-Ornithine (R00669, EC 3.5.1.14, 3.5.1.16). Catalysed by acetylornithine deacetylase: 131307198; aminoacylase: 131307543, 131307839. Alternatively: N-Acetylornithine + L-Glutamate <=> L-Ornithine + N-Acetyl-L-glutamate (R02282, EC 2.3.1.35). Catalysed by glutamate N-acetyltransferase / amino-acid N-acetyltransferase: 131322819.

## Arginine biosynthesis, ornithine => arginine (module M00844, complete in this genome)
(1) Carbamoyl phosphate + L-Ornithine => L-Citrulline. Carbamoyl phosphate + L-Ornithine <=> Orthophosphate + L-Citrulline (R01398, EC 2.1.3.3). Catalysed by ornithine carbamoyltransferase: 131334551.
(2) L-Citrulline + L-Aspartate => N-(L-Arginino)succinate. ATP + L-Citrulline + L-Aspartate <=> AMP + Diphosphate + N-(L-Arginino)succinate (R01954, EC 6.3.4.5). Catalysed by argininosuccinate synthase: 131316867, 131335144.
(3) N-(L-Arginino)succinate => L-Arginine + Fumarate. N-(L-Arginino)succinate <=> Fumarate + L-Arginine (R01086, EC 4.3.2.1). Catalysed by argininosuccinate lyase: 131331370.

## Ornithine-ammonia cycle (module M00978, partly present)
(1) Ammonia => L-Glutamine. ATP + L-Glutamate + Ammonia <=> ADP + Orthophosphate + L-Glutamine (R00253, EC 6.3.1.2). Catalysed by glutamine synthetase: 131304418, 131323209.
(2) L-Glutamine => Carbamoyl phosphate. 2 ATP + L-Glutamine + HCO3- + H2O <=> 2 ADP + Orthophosphate + L-Glutamate + Carbamoyl phosphate (R00575, EC 6.3.5.5). Catalysed by carbamoyl-phosphate synthase large subunit: 131317270; carbamoyl-phosphate synthase small subunit: 131336366.
(3) Carbamoyl phosphate => L-Citrulline. Reaction R01398 (131334551), as in step 1 of module M00844.
(4) L-Citrulline => N-(L-Arginino)succinate. Reaction R01954 (131316867, 131335144), as in step 2 of module M00844.
(5) N-(L-Arginino)succinate => L-Arginine. Reaction R01086 (131331370), as in step 3 of module M00844.
(6) L-Arginine => CO2 + Ammonia. Reaction R13308. No gene is listed for this step.

## Further reactions
  N-Acetyl-L-citrulline => L-Citrulline. N-Acetyl-L-citrulline + H2O <=> Acetate + L-Citrulline (R09107, EC 3.5.1.16). Catalysed by acetylornithine deacetylase: 131307198.
  L-Arginine => L-Ornithine + Urea. L-Arginine + H2O <=> L-Ornithine + Urea (R00551, EC 3.5.3.1). Catalysed by arginase: 131333666.
  L-Glutamate <=> Ammonia. L-Glutamate + NAD+ + H2O <=> 2-Oxoglutarate + Ammonia + NADH + H+ (R00243, EC 1.4.1.3). Catalysed by glutamate dehydrogenase (NAD(P)+): 131301400, 131324423.
  L-Glutamate <=> Ammonia. L-Glutamate + NADP+ + H2O <=> 2-Oxoglutarate + Ammonia + NADPH + H+ (R00248, EC 1.4.1.3, 1.4.1.4). Catalysed by glutamate dehydrogenase (NAD(P)+): 131301400, 131324423; glutamate dehydrogenase (NADP+): 131299240.
  L-Arginine <=> L-Citrulline. 2 L-Arginine + 4 Oxygen + 3 NADPH + 3 H+ <=> 2 Nitric oxide + 2 L-Citrulline + 3 NADP+ + 4 H2O (R00557, EC 1.14.13.39). Catalysed by nitric oxide-associated protein 1, plant: 131319242.
  L-Glutamine => Ammonia. L-Glutamine + H2O <=> L-Glutamate + Ammonia (R00256, EC 6.3.5.5). Catalysed by carbamoyl-phosphate synthase large subunit: 131317270; carbamoyl-phosphate synthase small subunit: 131336366.
  Urea => Ammonia + HCO3-. Urea + 2 H2O <=> HCO3- + 2 Ammonia (R13420, EC 3.5.1.5). Catalysed by urease: 131309958.
  2-Oxoglutarate => L-Glutamate. L-Alanine + 2-Oxoglutarate <=> Pyruvate + L-Glutamate (R00258, EC 2.6.1.2). Catalysed by alanine transaminase: 131335541; glutamate--glyoxylate aminotransferase: 131310195.
  2-Oxoglutarate => L-Glutamate. L-Aspartate + 2-Oxoglutarate <=> Oxaloacetate + L-Glutamate (R00355, EC 2.6.1.1). Catalysed by aspartate aminotransferase, chloroplastic: 131331836; aspartate aminotransferase, cytoplasmic: 131315564; aspartate aminotransferase, mitochondrial: 131330056.

## Modules complete in this genome
  Ornithine biosynthesis, glutamate => ornithine (M00028)
  Arginine biosynthesis, ornithine => arginine (M00844)
